Organism: Paraburkholderia pallida. Proteins placed by automatic annotation (unreviewed entries).

Sub-pathway: XMP from IMP
Step 1 of 1: IMP dehydrogenase (EC 1.1.1.205). Genes: guaB (E1956_11310, A0A4P7CPF5)
  IMP + NAD(+) + H2O = XMP + NADH + H(+) [RHEA:11708]

Pathway: XMP biosynthesis via de novo pathway (purine metabolism) in Paraburkholderia pallida.
